# beta-Lactam resistance - Streptomyces dangxiongensis
KEGG pathway sdd01501
Organism: Streptomyces dangxiongensis (Prokaryotes > Bacteria > Actinomycetota > Streptomyces)
The steps and any description are KEGG's general ones. This genome's genes are matched to them by orthology.
Class: Human Diseases > Drug resistance: antimicrobial

[Interactions and regulation (reference wiring, genes placed by orthology)]
Key: -> activation, -| inhibition, => induced expression, =| repressed expression, --- binding, -+- dissociation, ..> indirect effect, -/- lost interaction, ... state change.
beta-Lactam antibiotics -| D9753_12825 [mrcA]; mrdA; D9753_26250 [ftsI]
beta-Lactam antibiotics -> D9753_12490 [oppA] group (D9753_12490 [oppA], D9753_12485 [oppB], D9753_12480 [oppC], D9753_12475 [oppD], D9753_12470 [oppF]) (indirect effect)
beta-Lactam antibiotics -> D9753_14770 [blaR1]
D9753_12490 [oppA] group -> D9753_08180 [nagZ]/D9753_22805 [nagZ] (indirect effect)

[Genes]
D9753_08180: glycoside hydrolase family 3 protein [K01207; EC 3.2.1.52]
D9753_22805: glycoside hydrolase family 3 protein [K01207; EC 3.2.1.52]
D9753_12490: ABC transporter substrate-binding protein [K15580]
D9753_12485: ABC transporter permease [K15581]
D9753_12480: ABC transporter permease [K15582]
D9753_12475: ABC transporter ATP-binding protein [K15583]
D9753_12470: dipeptide ABC transporter ATP-binding protein [K10823]
D9753_14770: M56 family peptidase [K02172]
D9753_12825: penicillin-binding protein [K05366; EC 2.4.99.28, 3.4.16.4]
mrdA (D9753_23665): penicillin-binding protein 2 [K05515; EC 3.4.16.4]
D9753_26250: penicillin-binding protein 2 [K03587; EC 3.4.16.4]
